Fatty acid beta-oxidation in Marivivens niveibacter

Class: Lipid metabolism. Proteins placed by automatic annotation (unreviewed entries).

Member: 3-hydroxyacyl-CoA dehydrogenase (EC 1.1.1.35). Genes: BVC71_10180 (A0A251WXH0)
  a (3S)-3-hydroxyacyl-CoA + NAD(+) = a 3-oxoacyl-CoA + NADH + H(+) [RHEA:22432]
